Folate Metabolism in Sporomusa acidovorans Mol
Subsystem of EMBL GEMs Sporomusa acidovorans Mol, a genome-scale metabolic model of Sporomusa acidovorans Mol. It holds 15 reactions and 16 genes.
The model file names no subsystems; reactions are grouped by the subsystem or pathway that their identifiers have in BiGG, VMH, KEGG or MetaCyc, so a group may be only a fragment of its pathway.

1. Alkaline phosphatase  Dihydroneopterin, EC 3.1.3.1
   2-Amino-4-hydroxy-6-(erythro-1,2,3-trihydroxypropyl)dihydropteridine triphosphate + 3 H2O => Dihydroneopterin + 2 H+ + 3 Phosphate  (cytosol)
   Genes: WP_093795399.1

2. Formimidoyltransferase cyclodeaminase reversible, EC 4.3.1.4
   2 H+ + 5forthf c => 5,10-Methenyltetrahydrofolate + Ammonium  (cytosol)

3. Methenyltetrahydrofolate cyclohydrolase, EC 3.5.4.9
   H2O + 5,10-Methenyltetrahydrofolate <=> 10-Formyltetrahydrofolate + H+  (cytosol)
   Genes: WP_093795850.1 or WP_093796767.1 or WP_093796768.1

4. Methylenetetrahydrofolate dehydrogenase (NADP), EC 1.5.1.5
   5,10-Methylenetetrahydrofolate + Nicotinamide adenine dinucleotide phosphate <=> 5,10-Methenyltetrahydrofolate + Nicotinamide adenine dinucleotide phosphate - reduced  (cytosol)
   Genes: WP_093795850.1 or WP_093796767.1

5. Tetrahydrofolate aminomethyltransferase, EC 2.1.2.10
   H2O + 5,10-Methenyltetrahydrofolate => 5-Formyltetrahydrofolate + H+  (cytosol)

6. Aminomethyltransferase, EC 2.1.2.10
   5-Formyltetrahydrofolate + H+ => H2O + 5,10-Methenyltetrahydrofolate  (cytosol)
   Genes: WP_093794608.1

7. 5 formethyltetrahydrofolate cyclo ligase, EC 6.3.3.2
   5-Formyltetrahydrofolate + ATP => ADP + 5,10-Methenyltetrahydrofolate + Phosphate  (cytosol)
   Genes: WP_093794608.1

8. 5-Formyltetrahydrofolate, EC 2.1.2.5
   5-Formyltetrahydrofolate + L-Glutamate + H+ => 5,6,7,8-Tetrahydrofolate + N-Formyl-L-glutamate  (cytosol)
   Genes: WP_093793218.1

9. Formate-tetrahydrofolate ligase, EC 6.3.4.3
   ATP + Formate + 5,6,7,8-Tetrahydrofolate => 10-Formyltetrahydrofolate + ADP + Phosphate  (cytosol)
   Genes: WP_093795645.1 or WP_093795850.1

10. Formimidoyltransferase cyclodeaminase, EC 4.3.1.4
   L-Glutamate + 5forthf c <=> H+ + 5,6,7,8-Tetrahydrofolate + N-Formimidoyl-L-glutamate  (cytosol)
   Genes: WP_093793218.1

11. Glycine Cleavage System, EC 2.1.2.10
   Glycine + Nicotinamide adenine dinucleotide + 5,6,7,8-Tetrahydrofolate => CO2 + 5,10-Methylenetetrahydrofolate + Nicotinamide adenine dinucleotide - reduced + Ammonium  (cytosol)
   Genes: WP_093795337.1 or (WP_093792357.1 and WP_093792365.1 and WP_093792367.1 and WP_093792371.1 and WP_093795334.1)

12. 5 10 methylenetetrahydrofolatereductase  NADPH, EC 1.5.1.20
   2 H+ + 5,10-Methylenetetrahydrofolate + Nicotinamide adenine dinucleotide phosphate - reduced => 5-Methyltetrahydrofolate + Nicotinamide adenine dinucleotide phosphate  (cytosol)
   Genes: WP_093794971.1

13. Glycolaldehyde dehydrogenase, EC 1.2.1.21
   Glycolaldehyde + H2O + Nicotinamide adenine dinucleotide => Glycolate + 2 H+ + Nicotinamide adenine dinucleotide - reduced  (cytosol)

14. 2-amino-4-hydroxy-6-hydroxymethyldihydropteridine diphosphokinase
   ATP + 2 Amino 4 hydroxy 6 hydroxymethyl 7 8 dihydropteridine => AMP + H+ + 2 Amino 4 hydroxy 6 hydroxymethyl 7 8 dihydropteridine diphosphate  (cytosol)
   Genes: WP_093791785.1

15. Dihydropteroate synthase, EC 2.5.1.15
   4-Aminobenzoate + 2 Amino 4 hydroxy 6 hydroxymethyl 7 8 dihydropteridine diphosphate => Dihydropteroate + Diphosphate  (cytosol)
   Genes: WP_093791788.1

Genes: WP_093795399.1, WP_093791788.1, WP_093794608.1, WP_093795645.1, WP_093795850.1, WP_093793218.1, WP_093795337.1, WP_093792357.1, WP_093792365.1, WP_093792367.1, WP_093792371.1, WP_093795334.1, WP_093791785.1, WP_093796767.1, WP_093796768.1, WP_093794971.1